Organism: Oryzomicrobium terrae. Proteins placed by automatic annotation (unreviewed entries).

Sub-pathway: 5-aminolevulinate from L-glutamyl-tRNA(Glu)
Step 1 of 2: glutamyl-tRNA reductase (EC 1.2.1.70). Genes: hemA (OTERR_26210, A0A5C1ED52)
  (S)-4-amino-5-oxopentanoate + tRNA(Glu) + NADP(+) = L-glutamyl-tRNA(Glu) + NADPH + H(+) [RHEA:12344]
Step 2 of 2: glutamate-1-semialdehyde 2,1-aminomutase (EC 5.4.3.8). Genes: hemL (OTERR_29750, A0A5C1EBS4)
  (S)-4-amino-5-oxopentanoate = 5-aminolevulinate [RHEA:14265]

Sub-pathway: coproporphyrinogen-III from 5-aminolevulinate
Step 1 of 4: porphobilinogen synthase (EC 4.2.1.24). Genes: hemB (OTERR_05290, A0A5C1E5S4)
  2 5-aminolevulinate = porphobilinogen + 2 H2O + H(+) [RHEA:24064]
Step 2 of 4: hydroxymethylbilane synthase (EC 2.5.1.61). Genes: hemC (OTERR_05770, A0A5C1E597)
  4 porphobilinogen + H2O = hydroxymethylbilane + 4 NH4(+) [RHEA:13185]
Step 3 of 4: uroporphyrinogen-III synthase (EC 4.2.1.75). Genes: hemD (OTERR_05760, A0A5C1E560)
  hydroxymethylbilane = uroporphyrinogen III + H2O [RHEA:18965]
Step 4 of 4: uroporphyrinogen decarboxylase (EC 4.1.1.37). Genes: hemE (OTERR_00290, A0A5C1E483)
  uroporphyrinogen III + 4 H(+) = coproporphyrinogen III + 4 CO2 [RHEA:19865]

Sub-pathway: protoporphyrinogen-IX from coproporphyrinogen-III (AdoMet route)
Step 1 of 1: coproporphyrinogen dehydrogenase (EC 1.3.98.3). Genes: hemNa (OTERR_08340, A0A5C1E5Y4)
  coproporphyrinogen III + 2 S-adenosyl-L-methionine = protoporphyrinogen IX + 2 5'-deoxyadenosine + 2 L-methionine + 2 CO2 [RHEA:15425]

Sub-pathway: protoporphyrinogen-IX from coproporphyrinogen-III (O2 route)
Step 1 of 1: coproporphyrinogen oxidase (EC 1.3.3.3). Genes: hemF (OTERR_05720, A0A5C1E740)
  coproporphyrinogen III + O2 + 2 H(+) = protoporphyrinogen IX + 2 CO2 + 2 H2O [RHEA:18257]

Sub-pathway: protoporphyrin-IX from protoporphyrinogen-IX
Step 1 of 1. Genes: OTERR_29180 (A0A5C1ECC7)
  protoporphyrinogen IX + 3 A = protoporphyrin IX + 3 AH2 [RHEA:62000]

Pathway: protoporphyrin-IX biosynthesis (porphyrin-containing compound metabolism) in Oryzomicrobium terrae.
